# Protein modification > phosphorylation > STE protein kinase superfamily > protein kinase (MAP4K)

Organism: Davidia involucrata
Source: MapMan bin assignment (PLAZA 5.0)

Genes assigned to this bin (10):
Dinv02053, Dinv12015, Dinv14934, Dinv16741, Dinv20197, Dinv23260, Dinv29894, Dinv33482, Dinv34058, Dinv35075

Identifier: 18.4.2.3
Parent bin: Protein modification > phosphorylation > STE protein kinase superfamily
